Organism: Kuraishia capsulata CBS 1993. Proteins placed by automatic annotation (unreviewed entries).

Sub-pathway: dehydro-D-arabinono-1,4-lactone from D-arabinose
Step 2 of 2: D-arabinono-1,4-lactone oxidase (EC 1.1.3.37). Genes: KUCA_T00006007001 (W6MVN2)
  D-arabinono-1,4-lactone + O2 = dehydro-D-arabinono-1,4-lactone + H2O2 + H(+) [RHEA:23756]

Pathway: D-erythroascorbate biosynthesis (cofactor biosynthesis) in Kuraishia capsulata CBS 1993.
